Lanosterol biosynthesis in Dendrothele bispora CBS 962.96

Class: Terpene metabolism. Proteins placed by automatic annotation (unreviewed entries).

Sub-pathway: lanosterol from farnesyl diphosphate
Step 1 of 3: squalene synthase (EC 2.5.1.21). Genes: K435DRAFT_721122 (A0A4S8M6Z3)
  2 (2E,6E)-farnesyl diphosphate + NADPH + H(+) = squalene + 2 diphosphate + NADP(+) [RHEA:32295]
  2 (2E,6E)-farnesyl diphosphate + NADH + H(+) = squalene + 2 diphosphate + NAD(+) [RHEA:32299]
Step 2 of 3: squalene monooxygenase (EC 1.14.14.17). Genes: K435DRAFT_834187 (A0A4S8MVQ6)
  squalene + reduced [NADPH--hemoprotein reductase] + O2 = (S)-2,3-epoxysqualene + oxidized [NADPH--hemoprotein reductase] + H2O + H(+) [RHEA:25282]
